EMBL GEMs Syntrophobotulus glycolicus DSM 8271: Vitamins and Cofactor Biosynthesis
Organism: Syntrophobotulus glycolicus DSM 8271
9 reactions and 9 genes.
The model file names no subsystems; reactions are grouped by the subsystem or pathway that their identifiers have in BiGG, VMH, KEGG or MetaCyc, so a group may be only a fragment of its pathway.

1. Acyl Carrier Protein Synthase, EC 3.6.1.-
   Coenzyme A + H2O → 2 H+ + Pantetheine 4'-phosphate + Adenosine 3',5'-bisphosphate  (cytosol)
   Genes: WP_013626217.1

2. Futalosine synthase
   Chorismate + H+ + IMP + Phosphoenolpyruvate → CO2 + 2 Phosphate + Pyruvate + Futalosine  (cytosol)
   Genes: WP_013625947.1

3. Futalosine hydrolase, EC 3.2.2.26
   H2O + Futalosine → Hypoxanthine + De-hypoxanthine futalosine  (cytosol)

4. Dehypoxanthinylfutalosine cyclase
   2 S-Adenosyl-L-methionine + 2 Flavodoxin reduced + De-hypoxanthine futalosine → 2 5'-Deoxyadenosine + 2 Flavodoxin semi oxidized + 2 L-Methionine + Cyclic de-hypoxanthine futalosine  (cytosol)
   Genes: WP_013625946.1 or WP_013625948.1

5. 1,4-dihydroxy-6-naphthoate synthase
   Cyclic de-hypoxanthine futalosine → 1,4-Dihydroxy-2-naphthoate + D-Glyceraldehyde  (cytosol)
   Genes: WP_013626160.1

6. 5,10-methylenetetrahydrofolate reductase (FADH2), EC 1.7.99.5
   Flavin adenine dinucleotide reduced + H+ + 5,10-Methylenetetrahydrofolate → 5-Methyltetrahydrofolate + Flavin adenine dinucleotide oxidized  (cytosol)
   Genes: WP_041444840.1

7. Phosphopantothenate-cysteine ligase, EC 6.3.2.5
   D-4'-Phosphopantothenate + CTP + L-Cysteine → N-((R)-4-Phosphopantothenoyl)-L-cysteine + CDP + H+ + Phosphate  (cytosol)
   Genes: WP_013623927.1

8. Oxygen Independent coproporphyrinogen-III oxidase
   2 S-Adenosyl-L-methionine + Coproporphyrinogen III + 2 Nicotinamide adenine dinucleotide phosphate - reduced + 2 Ferredoxin (oxidized form 4:2) → 2 CO2 + 2 5'-Deoxyadenosine + 2 H+ + 2 L-Methionine + 2 Nicotinamide adenine dinucleotide phosphate + Protoporphyrinogen IX + 2 Ferredoxin (reduced form 4:2)  (cytosol)
   Genes: WP_013625590.1

9. 2C-methyl-D-erythritol 2,4 cyclodiphosphate dehydratase
   2-C-methyl-D-erythritol 2,4-cyclodiphosphate + H+ + Ferredoxin (reduced form 4:2) → 1-hydroxy-2-methyl-2-(E)-butenyl 4-diphosphate + H2O + Ferredoxin (oxidized form 4:2)  (cytosol)
   Genes: WP_013625412.1